O-Antigen repeat unit biosynthesis - Mycolicibacterium doricum
KEGG pathway mdr00542
Organism: Mycolicibacterium doricum (Prokaryotes > Bacteria > Actinomycetota > Mycolicibacterium)
The steps and any description are KEGG's general ones. This genome's genes are matched to them by orthology.
Class: Metabolism > Glycan biosynthesis and metabolism

O-antigen is a repetitive glycan polymer synthesized as the most variable part in the lipopolysaccharide (LPS) biosynthesis (map00541). Structural diversity of O-antigen repeat units results from genetic diversity as summarized here for completely sequenced Escherichia coli genomes, many of which are for pathogenic strains.

## Genes
- wecA (MDOR_27410): decaprenyl-phosphate N-acetylglucosaminephosphotransferase [K02851; EC 2.7.8.33, 2.7.8.35]
